RNA polymerase in Thiosulfatimonas sediminis aks77

Genome GCF_011398355.1 (Gammaproteobacteria); 8 of 16 orthologous groups present.

- RpoA, DNA-directed RNA polymerase, alpha subunit/40 kD subunit (COG0202): HRR27_RS11180 (WP_173273847.1, 325 aa)
- RpoB, DNA-directed RNA polymerase, beta subunit/140 kD subunit (COG0085): HRR27_RS11335 (WP_173273909.1, 1352 aa)
- RpoC, DNA-directed RNA polymerase, beta' subunit/160 kD subunit (COG0086): HRR27_RS11330 (WP_173273908.1, 1410 aa)
- RpoD, DNA-directed RNA polymerase, sigma subunit (sigma70/sigma32) (COG0568): HRR27_RS10710 (WP_173273677.1, 594 aa), HRR27_RS12495 (WP_173274145.1, 294 aa)
- RpoE, DNA-directed RNA polymerase specialized sigma subunit, sigma24 family (COG1595): HRR27_RS00105 (WP_197905416.1, 188 aa), HRR27_RS05160 (WP_173271524.1, 186 aa), HRR27_RS07990 (WP_173272578.1, 196 aa)
- RpoN, DNA-directed RNA polymerase specialized sigma subunit, sigma54 homolog (COG1508): HRR27_RS06720 (WP_173272117.1, 504 aa)
- RpoZ, DNA-directed RNA polymerase, subunit K/omega (COG1758): HRR27_RS12540 (WP_173274154.1, 74 aa)
- FliA, DNA-directed RNA polymerase specialized sigma subunit (COG1191): HRR27_RS04695 (WP_173271382.1, 241 aa)
Not found in this genome: RpoE (COG3343), RpoEps (COG5503), RpoF (COG1460), RPB5 (COG2012), RPB7 (COG1095), RPB9 (COG1594), RPB11 (COG1761), RPC10 (COG1996)
